Riboflavin/FAD biosynthesis in Kibdelosporangium phytohabitans KLBMP1111

Genome GCF_001302585.1 (Actinomycetota); 8 of 12 orthologous groups present.

- ribA, GTP cyclohydrolase II (COG0807; EC 3.5.4.25): AOZ06_RS24650 (WP_083471897.1, 193 aa), AOZ06_RS34305 (WP_054293181.1, 207 aa), AOZ06_RS36520 (WP_236951858.1, 413 aa)
- ArfB, 2-amino-5-formylamino-6-ribosylaminopyrimidin-4-one 5'-monophosphate deformylase (COG1402; EC 3.5.1.102): AOZ06_RS33180 (WP_054292993.1, 243 aa), AOZ06_RS34300 (WP_054293180.1, 227 aa)
- RibD1, Diaminohydroxyphosphoribosylaminopyrimidine deaminase (COG0117; EC 3.5.4.26): AOZ06_RS15690 (WP_157233032.1, 341 aa)
- RibD2, 5-amino-6-(5-phosphoribosylamino)uracil reductase (COG1985; EC 1.1.1.193): AOZ06_RS14995 (WP_236952442.1, 248 aa), AOZ06_RS15690 (WP_157233032.1, 341 aa)
- RibB, 3,4-dihydroxy-2-butanone 4-phosphate synthase (COG0108; EC 4.1.99.12): AOZ06_RS36520 (WP_236951858.1, 413 aa)
- RibE, 6,7-dimethyl-8-ribityllumazine synthase (COG0054; EC 2.5.1.78): AOZ06_RS36515 (WP_054293541.1, 165 aa)
- RibC, Riboflavin synthase (COG0307; EC 2.5.1.9): AOZ06_RS36525 (WP_054293543.1, 207 aa)
- RibF1, FAD synthase (COG0196; EC 2.7.7.2): AOZ06_RS44210 (WP_054294828.1, 316 aa)
Not found in this genome: gch3 (COG2429), RibCA (COG1731), RifK (COG1339), RibL (COG0615)
